Phytohormone action > ethylene > biosynthesis > 1-aminocyclopropane-1-carboxylate (ACC) synthase
Helianthus annuus, MapMan bin assignment (PLAZA 5.0)

Identifier: 11.5.1.1
Parent bin: Phytohormone action > ethylene > biosynthesis

Genes assigned to this bin (14):
- HanXRQChr04g0110221
- HanXRQChr04g0112421
- HanXRQChr06g0165991
- HanXRQChr06g0178631
- HanXRQChr07g0205651
- HanXRQChr10g0319091
- HanXRQChr12g0376971
- HanXRQChr13g0393951
- HanXRQChr15g0473871
- HanXRQChr15g0473881
- HanXRQChr15g0473911
- HanXRQChr17g0562201
- HanXRQChr17g0562211
- HanXRQChr17g0567781
